Pathway: Mannose type O-glycan biosynthesis - Corynebacterium terpenotabidum
KEGG pathway cter00515
Organism: Corynebacterium terpenotabidum (Prokaryotes > Bacteria > Actinomycetota > Corynebacterium)
Projected from a reference pathway through KEGG orthologs, so not all of it need apply to this organism.
Class: Metabolism > Glycan biosynthesis and metabolism

## Reactions
* Dolichyl phosphate D-mannose + [Protein]-L-serine => (Man)1 (Ser/Thr)1. Dolichyl phosphate D-mannose + [Protein]-L-serine <=> Dolichyl phosphate + G13027 (R07620, EC 2.4.1.109). Catalysed by dolichyl-phosphate-mannose-protein mannosyltransferase: A606_08245.
